EMBL GEMs Ornithinibacillus californiensis DSM 16628: Membrane Metabolism
Organism: Ornithinibacillus californiensis DSM 16628
9 reactions and 1 gene.
The model file names no subsystems; reactions are grouped by the subsystem or pathway that their identifiers have in BiGG, VMH, KEGG or MetaCyc, so a group may be only a fragment of its pathway.

- 3 H+ + (S)-Methylmalonyl-CoA + 2 NADPH + Arachidic acid → CO2 + CoA + H2O + 2 NADP+ + Methyl behenic acid in the cytosol. FASm220, encoded by WP_047985463.1.
- 3 H+ + (S)-Methylmalonyl-CoA + 2 NADPH + Methyl behenic acid → CO2 + CoA + H2O + 2 NADP+ + Dimethyl lignoceric acid in the cytosol. FASm240, encoded by WP_047985463.1.
- 3 H+ + (S)-Methylmalonyl-CoA + 2 NADPH + Dimethyl lignoceric acid → CO2 + CoA + H2O + 2 NADP+ + Tri-methyl hexacosanoate in the cytosol. FASm260, encoded by WP_047985463.1.
- 3 H+ + (S)-Methylmalonyl-CoA + 2 NADPH + Tri-methyl hexacosanoate → CO2 + CoA + H2O + 2 NADP+ + Tetra-methyl octacosanoate in the cytosol. FASm280, encoded by WP_047985463.1.
- 2 H+ + 2 Tetra-methyl octacosanoate + Phthiocerol A → 2 H2O + Phthiocerol dimycocerosate A (Mtb) in the cytosol. PDIMAS, no gene assigned.
- 14 H+ + 2 Malonyl-CoA + 2 (S)-Methylmalonyl-CoA + 10 NADPH + Eicosanoyl-ACP (n-C20:0) → 2 CO2 + 4 CoA + 5 H2O + 10 NADP+ + Phthiocerol precursor bound ACP in the cytosol. PREPTHS, no gene assigned.
- H2O + Phthiocerol precursor bound ACP → Acyl carrier protein + H+ + Phthiocerol precursor in the cytosol. PREPHACPH, no gene assigned.
- H+ + Phthiocerol precursor → CO2 + Phthiodolone in the cytosol. PHTHDLS, no gene assigned.
- S-Adenosyl-L-methionine + NADPH + Phthiodolone → S-Adenosyl-L-homocysteine + NADP+ + Phthiocerol A in the cytosol. PHTHS, no gene assigned.